Amino Acid Metabolism in Haematobacter massiliensis CCUG 47968
Subsystem of EMBL GEMs Haematobacter massiliensis CCUG 47968, a genome-scale metabolic model of Haematobacter massiliensis CCUG 47968. It holds 4 reactions and 4 genes.
The model file names no subsystems; reactions are grouped by the subsystem or pathway that their identifiers have in BiGG, VMH, KEGG or MetaCyc, so a group may be only a fragment of its pathway.

reaction | equation | compartment | EC | gene rule | PMID
CSPMDDH: Carboxyspermidine dehydrogenase | L-Aspartate 4-semialdehyde + H+ + NADPH + Putrescine => H2O + NADP+ + Carboxyspermidine | cytosol | 1.5.1.43 | WP_035713871.1 | -
CSPMDDC: Carboxynorspermidine decarboxylase | H+ + Carboxyspermidine => CO2 + Spermidine | cytosol | 4.1.1.96 | WP_035713869.1 | -
ORNTAC: Ornithine transacetylase | N2-Acetyl-L-ornithine + L-Glutamate <=> N-Acetyl-L-glutamate + Ornithine | cytosol | 2.3.1.35 | WP_035709342.1 or WP_051911111.1 | -
STPT1: Phosphoserine:homoserine phosphotransferase | L-Homoserine + O-Phospho-L-serine => O-Phospho-L-homoserine + L-Serine | cytosol | - | - | -